L-phenylalanine degradation in Amphilophus citrinellus

Class: Amino-acid degradation. Proteins placed by automatic annotation (unreviewed entries).

Sub-pathway: acetoacetate and fumarate from L-phenylalanine
Step 1 of 6: phenylalanine 4-monooxygenase (EC 1.14.16.1). Genes: ENSACIG00000013511.1 (A0A3Q0S3G6)
  (6R)-L-erythro-5,6,7,8-tetrahydrobiopterin + L-phenylalanine + O2 = (4aS,6R)-4a-hydroxy-L-erythro-5,6,7,8-tetrahydrobiopterin + L-tyrosine [RHEA:20273]
Step 2 of 6: tyrosine transaminase (EC 2.6.1.5); aromatic-amino-acid transaminase (EC 2.6.1.57). Genes: ENSACIG00000014941.1 (A0A3Q0SFU9)
  L-tyrosine + 2-oxoglutarate = 3-(4-hydroxyphenyl)pyruvate + L-glutamate [RHEA:15093]
Step 4 of 6: homogentisate 1,2-dioxygenase (EC 1.13.11.5). Genes: ENSACIG00000002100.1 (A0A3Q0QYQ5)
  homogentisate + O2 = 4-maleylacetoacetate + H(+) [RHEA:15449]
Step 5 of 6: maleylacetoacetate isomerase (EC 5.2.1.2); glutathione transferase (EC 2.5.1.18). Genes: ENSACIG00000007345.1 (A0A3Q0RB36)
  4-maleylacetoacetate = 4-fumarylacetoacetate [RHEA:14817]
  RX + glutathione = an S-substituted glutathione + a halide anion + H(+) [RHEA:16437]
Step 6 of 6: fumarylacetoacetase (EC 3.7.1.2). Genes: ENSACIG00000023920.1 (A0A3Q0T9W0)
  4-fumarylacetoacetate + H2O = acetoacetate + fumarate + H(+) [RHEA:10244]
